Organism: Corchorus capsularis. Proteins placed by automatic annotation (unreviewed entries).

Member: cytochrome-c oxidase (EC 7.1.1.9). Genes: cox1 (A0A1C9I9N3), CCACVL1_03360 (A0A1R3JZZ2)
  4 Fe(II)-[cytochrome c] + O2 + 8 H(+)(in) = 4 Fe(III)-[cytochrome c] + 2 H2O + 4 H(+)(out) [RHEA:11436]

Pathway: oxidative phosphorylation (energy metabolism) in Corchorus capsularis.
